Organism: Thermodesulfobium narugense DSM 14796, genome GCF_000212395.1 (Clostridia); 13 of 15 orthologous groups of one pathway present.

- NuoB, NADH:ubiquinone oxidoreductase 20 kD subunit (chain B) or related Fe-S oxidoreductase (COG0377; EC 7.1.1.2): THENA_RS08965 (WP_013757082.1, 178 aa)
- NuoD, NADH:ubiquinone oxidoreductase 49 kD subunit (chain D) (COG0649; EC 7.1.1.2): THENA_RS08960 (WP_013757081.1, 419 aa)
- NuoK, NADH:ubiquinone oxidoreductase subunit 11 or 4L (chain K) (COG0713; EC 7.1.1.2): THENA_RS08930 (WP_013757075.1, 100 aa)
- NuoA, NADH:ubiquinone oxidoreductase subunit 3 (chain A) (COG0838; EC 7.1.1.2): THENA_RS08950 (WP_013757079.1, 130 aa)
- NuoJ, NADH:ubiquinone oxidoreductase subunit 6 (chain J) (COG0839; EC 7.1.1.2): THENA_RS08935 (WP_013757076.1, 171 aa)
- NuoC, NADH:ubiquinone oxidoreductase 27 kD subunit (chain C) (COG0852; EC 7.1.1.2): THENA_RS03235 (WP_013756006.1, 155 aa), THENA_RS08945 (WP_013757078.1, 178 aa)
- NuoH, NADH:ubiquinone oxidoreductase subunit 1 (chain H) (COG1005; EC 7.1.1.2): THENA_RS08940 (WP_013757077.1, 333 aa)
- NuoN, NADH:ubiquinone oxidoreductase subunit 2 (chain N) (COG1007; EC 7.1.1.2): THENA_RS08905 (WP_013757069.1, 458 aa)
- NuoM, NADH:ubiquinone oxidoreductase subunit 4 (chain M) (COG1008; EC 7.1.1.2): THENA_RS08910 (WP_013757070.1, 501 aa)
- NuoL, Membrane H+-translocase/NADH:ubiquinone oxidoreductase subunit 5 (chain L)/Multisubunit Na+/H+ antiporter, MnhA subunit (COG1009; EC 7.1.1.2): THENA_RS03220 (WP_013756003.1, 628 aa), THENA_RS08925 (WP_013757074.1, 492 aa)
- NuoI, Formate hydrogenlyase subunit 6/NADH:ubiquinone oxidoreductase 23 kD subunit (chain I) (COG1143; EC 7.1.1.2): THENA_RS06995 (WP_013756702.1, 62 aa), THENA_RS08955 (WP_013757080.1, 192 aa), THENA_RS09585 (WP_013755999.1, 157 aa)
- NuoF, NADH:ubiquinone oxidoreductase, NADH-binding 51 kD subunit (chain F) (COG1894; EC 7.1.1.2): THENA_RS05300 (WP_013756393.1, 537 aa), THENA_RS10150 (WP_245523271.1, 105 aa)
- NuoE, NADH:ubiquinone oxidoreductase 24 kD subunit (chain E) (COG1905; EC 7.1.1.2): THENA_RS05290 (WP_013756391.1, 156 aa)
Not found in this genome: NuoG (COG1034), NDUFA12 (COG3761)

Pathway or system: NADH dehydrogenase.
